One subsystem of AGORA2 Proteus vulgaris 08MAS1600, a genome-scale metabolic model of Proteus vulgaris 08MAS1600, version 2.01: 21 reactions and 21 genes.
Reactions are grouped by the subsystem they have in other AGORA2 strains.

1. aconitase (half-reaction A, Citrate hydro-lyase), EC 4.2.1.3
   Citrate <=> cis-Aconitate + Water  (cytoplasm)
   Genes: Proteus_vulgaris_08MAS1600__.RAST.CDS.1891 or (Proteus_vulgaris_08MAS1600__.RAST.CDS.955 and unknown gene)

2. aconitase (half-reaction B, Isocitrate hydro-lyase), EC 4.2.1.3
   cis-Aconitate + Water <=> Isocitrate  (cytoplasm)
   Genes: Proteus_vulgaris_08MAS1600__.RAST.CDS.1891 or (Proteus_vulgaris_08MAS1600__.RAST.CDS.955 and unknown gene)

3. Isocitrate lyase, EC 4.1.3.1
   Isocitrate => glyoxylate + Succinate  (cytoplasm)
   Genes: Proteus_vulgaris_08MAS1600__.RAST.CDS.3330

4. succinate dehydrogenase, EC 1.3.5.2
   Flavin adenine dinucleotide oxidized + Succinate <=> Flavin adenine dinucleotide reduced + Fumarate  (cytoplasm)
   Genes: Proteus_vulgaris_08MAS1600__.RAST.CDS.1494 or Proteus_vulgaris_08MAS1600__.RAST.CDS.1493 or ((Proteus_vulgaris_08MAS1600__.RAST.CDS.233 or Proteus_vulgaris_08MAS1600__.RAST.CDS.1491) and (Proteus_vulgaris_08MAS1600__.RAST.CDS.1492 or Proteus_vulgaris_08MAS1600__.RAST.CDS.232) and unknown gene) or Proteus_vulgaris_08MAS1600__.RAST.CDS.235 or Proteus_vulgaris_08MAS1600__.RAST.CDS.234

5. fumarate reductase, EC 1.3.99.1
   Fumarate + Menaquinol 8 => Menaquinone 8 + Succinate  (cytoplasm)
   Genes: Proteus_vulgaris_08MAS1600__.RAST.CDS.232 or Proteus_vulgaris_08MAS1600__.RAST.CDS.1492 or (Proteus_vulgaris_08MAS1600__.RAST.CDS.235 and Proteus_vulgaris_08MAS1600__.RAST.CDS.1494 and Proteus_vulgaris_08MAS1600__.RAST.CDS.234 and Proteus_vulgaris_08MAS1600__.RAST.CDS.1493 and unknown genes or ((Proteus_vulgaris_08MAS1600__.RAST.CDS.1492 or Proteus_vulgaris_08MAS1600__.RAST.CDS.232) and (Proteus_vulgaris_08MAS1600__.RAST.CDS.233 or Proteus_vulgaris_08MAS1600__.RAST.CDS.1491))

6. Malate dehydrogenase (menaquinone 8 as acceptor), EC 1.1.5.4
   L-malate + Menaquinone 8 => Menaquinol 8 + Oxaloacetate  (cytoplasm)
   Genes: Proteus_vulgaris_08MAS1600__.RAST.CDS.1330

7. Malate Dehydrogenase, EC 1.1.1.299, 1.1.1.37
   L-malate + Nicotinamide adenine dinucleotide <=> proton + Nicotinamide adenine dinucleotide - reduced + Oxaloacetate  (cytoplasm)
   Genes: Proteus_vulgaris_08MAS1600__.RAST.CDS.2746

8. Oxaloacetate synthase, reversible, EC 2.3.3.1, 2.3.3.3, 4.1.3.7
   Citrate + Coenzyme A + proton <=> Acetyl-CoA + Water + Oxaloacetate  (cytoplasm)
   Genes: Proteus_vulgaris_08MAS1600__.RAST.CDS.1495

9. phosphoenolpyruvate carboxykinase, EC 4.1.1.49
   ATP + Oxaloacetate => ADP + Carbon dioxide + Phosphoenolpyruvate  (cytoplasm)
   Genes: Proteus_vulgaris_08MAS1600__.RAST.CDS.454

10. succinate dehydrogenase (irreversible), EC 1.3.5.2
   Ubiquinone-8 + Succinate => Fumarate + Ubiquinol-8  (cytoplasm)
   Genes: Proteus_vulgaris_08MAS1600__.RAST.CDS.232 or Proteus_vulgaris_08MAS1600__.RAST.CDS.1492 or unknown genes and Proteus_vulgaris_08MAS1600__.RAST.CDS.234 and Proteus_vulgaris_08MAS1600__.RAST.CDS.1493 and Proteus_vulgaris_08MAS1600__.RAST.CDS.1494 and Proteus_vulgaris_08MAS1600__.RAST.CDS.235) or ((Proteus_vulgaris_08MAS1600__.RAST.CDS.1492 or Proteus_vulgaris_08MAS1600__.RAST.CDS.232) and (Proteus_vulgaris_08MAS1600__.RAST.CDS.1491 or Proteus_vulgaris_08MAS1600__.RAST.CDS.233))

11. fumarate reductase, EC 1.3.99.1
   2-Demethylmenaquinol 8 + Fumarate => 2-Demethylmenaquinone 8 + Succinate  (cytoplasm)
   Genes: Proteus_vulgaris_08MAS1600__.RAST.CDS.1492 or Proteus_vulgaris_08MAS1600__.RAST.CDS.232 or (Proteus_vulgaris_08MAS1600__.RAST.CDS.234 and Proteus_vulgaris_08MAS1600__.RAST.CDS.1493 and unknown genes and Proteus_vulgaris_08MAS1600__.RAST.CDS.235 and Proteus_vulgaris_08MAS1600__.RAST.CDS.1494) or ((Proteus_vulgaris_08MAS1600__.RAST.CDS.1491 or Proteus_vulgaris_08MAS1600__.RAST.CDS.233) and (Proteus_vulgaris_08MAS1600__.RAST.CDS.232 or Proteus_vulgaris_08MAS1600__.RAST.CDS.1492))

12. succinyl-CoA synthetase (ADP-forming), EC 6.2.1.5
   ATP + Coenzyme A + Succinate <=> ADP + hydrogenphosphate + Succinyl-CoA  (cytoplasm)
   Genes: Proteus_vulgaris_08MAS1600__.RAST.CDS.1488 and Proteus_vulgaris_08MAS1600__.RAST.CDS.1487

13. succinyl-CoA:enzyme N6-(dihydrolipoyl)lysine S-succinyltransferase, irreversible
   dihydrolipoamide + Succinyl-CoA => S-Succinyldihydrolipoamide + Coenzyme A  (cytoplasm)
   Genes: Proteus_vulgaris_08MAS1600__.RAST.CDS.1489

14. 3-Carboxy-1-hydroxypropyl-ThPP:lipoamide, EC 1.2.4.2
   3-Carboxy-1-hydroxypropyl-ThPP + lipoamide <=> S-Succinyldihydrolipoamide + Thiamine diphosphate  (cytoplasm)
   Genes: Proteus_vulgaris_08MAS1600__.RAST.CDS.1490

15. 2-oxoglutarate dehydrogenase, EC 1.2.4.2
   2-Oxoglutarate + proton + Thiamine diphosphate => 3-Carboxy-1-hydroxypropyl-ThPP + Carbon dioxide  (cytoplasm)
   Genes: Proteus_vulgaris_08MAS1600__.RAST.CDS.1490

16. fumarate reductase, EC 1.3.99.1
   Fumarate + Ubiquinol-8 => Ubiquinone-8 + Succinate  (cytoplasm)

17. Fumarase, EC 4.2.1.2
   Fumarate + Water <=> L-malate  (cytoplasm)
   Genes: Proteus_vulgaris_08MAS1600__.RAST.CDS.930

18. (S)-Malate:FAD oxidoreductase, irreversible
   Flavin adenine dinucleotide oxidized + L-malate => Flavin adenine dinucleotide reduced + Oxaloacetate  (cytoplasm)
   Genes: Proteus_vulgaris_08MAS1600__.RAST.CDS.1330

19. Malate dehydrogenase (ubiquinone 8 as acceptor), EC 1.1.5.4
   L-malate + Ubiquinone-8 => Oxaloacetate + Ubiquinol-8  (cytoplasm)
   Genes: Proteus_vulgaris_08MAS1600__.RAST.CDS.1330

20. malic enzyme (NAD), EC 1.1.1.38
   L-malate + Nicotinamide adenine dinucleotide => Carbon dioxide + Nicotinamide adenine dinucleotide - reduced + Pyruvate  (cytoplasm)
   Genes: Proteus_vulgaris_08MAS1600__.RAST.CDS.1410

21. succinate dehyrdogenase, EC 1.3.99.1
   Flavin adenine dinucleotide reduced + Ubiquinone-8 <=> Flavin adenine dinucleotide oxidized + Ubiquinol-8  (cytoplasm)
   Genes: ((Proteus_vulgaris_08MAS1600__.RAST.CDS.1492 or Proteus_vulgaris_08MAS1600__.RAST.CDS.232) and (Proteus_vulgaris_08MAS1600__.RAST.CDS.1491 or Proteus_vulgaris_08MAS1600__.RAST.CDS.233)) or Proteus_vulgaris_08MAS1600__.RAST.CDS.1494 or Proteus_vulgaris_08MAS1600__.RAST.CDS.1493

Subsystem: Citric acid cycle